# Protein translocation > chloroplast > inner envelope TIC translocation system > TIC-20 complex > component Tic20-I/IV

Organism: Oryza brachyantha
Source: MapMan bin assignment (PLAZA 5.0)

Genes assigned to this bin (2):
- LOC102708589 (protein TIC 20-I, chloroplastic-like)
- LOC102708072 (protein TIC 20-I, chloroplastic-like)

Identifier: 23.1.3.1.1
Parent bin: Protein translocation > chloroplast > inner envelope TIC translocation system > TIC-20 complex
